Pathway: Protein export - Janibacter alittae
KEGG pathway jai03060
Organism: Janibacter alittae (Prokaryotes > Bacteria > Actinomycetota > Janibacter)
Derived from the reference map by orthology, which does not show that the pathway is active here.
Only part of this genome's gene assignments is listed here.
Class: Genetic Information Processing > Folding, sorting and degradation

Genes
ffs (V1351_13325): signal recognition particle 4.5S RNA [K01983]
secA (V1351_11350): preprotein translocase subunit SecA [K03070; EC 7.4.2.8]
secE (V1351_02680): preprotein translocase subunit SecE [K03073]
secF (V1351_07865): preprotein translocase subunit SecF [K03074]
secG (V1351_08590): preprotein translocase subunit SecG [K03075]
secY (V1351_02890): preprotein translocase subunit SecY [K03076]
lepB (V1351_02970): signal peptidase I [K03100; EC 3.4.21.89]
lepB (V1351_05005): signal peptidase I [K03100; EC 3.4.21.89]
lepB (V1351_05010): signal peptidase I [K03100; EC 3.4.21.89]
lspA (V1351_05865): signal peptidase II [K03101; EC 3.4.23.36]
ffh (V1351_04955): signal recognition particle subunit SRP54 [K03106; EC 3.6.5.4]
ftsY (V1351_04935): fused signal recognition particle receptor [K03110]
tatA (V1351_08215): sec-independent protein translocase protein TatA [K03116]
tatC (V1351_08210): sec-independent protein translocase protein TatC [K03118]
yajC (V1351_07855): preprotein translocase subunit YajC [K03210]
yidC (V1351_16050): YidC/Oxa1 family membrane protein insertase [K03217]
